One subsystem of EMBL GEMs Nitratireductor basaltis RR3 28, a genome-scale metabolic model of Nitratireductor basaltis RR3 28: 14 reactions and 12 genes.
The model file names no subsystems; reactions are grouped by the subsystem or pathway that their identifiers have in BiGG, VMH, KEGG or MetaCyc, so a group may be only a fragment of its pathway.

1. Folate reductase, EC 1.5.1.3
   Nicotinamide adenine dinucleotide phosphate - reduced + Folate → 7,8-Dihydrofolate + Nicotinamide adenine dinucleotide phosphate  (cytosol)
   Genes: WP_075996816.1

2. Formate-tetrahydrofolate ligase, EC 6.3.4.3
   ATP + Formate + 5,6,7,8-Tetrahydrofolate → 10-Formyltetrahydrofolate + ADP + Phosphate  (cytosol)
   Genes: WP_075995806.1

3. Methenyltetrahydrofolate cyclohydrolase, EC 3.5.4.9
   H2O + 5,10-Methenyltetrahydrofolate ⇌ 10-Formyltetrahydrofolate + H+  (cytosol)
   Genes: WP_075995581.1 or WP_075995582.1 or WP_075995806.1

4. Glycolaldehyde dehydrogenase, EC 1.2.1.21
   Glycolaldehyde + H2O + Nicotinamide adenine dinucleotide → Glycolate + 2 H+ + Nicotinamide adenine dinucleotide - reduced  (cytosol)
   Genes: WP_075996937.1

5. 2-amino-4-hydroxy-6-hydroxymethyldihydropteridine diphosphokinase
   ATP + 2 Amino 4 hydroxy 6 hydroxymethyl 7 8 dihydropteridine → AMP + H+ + 2 Amino 4 hydroxy 6 hydroxymethyl 7 8 dihydropteridine diphosphate  (cytosol)

6. Dihydropteroate synthase, EC 2.5.1.15
   4-Aminobenzoate + 2 Amino 4 hydroxy 6 hydroxymethyl 7 8 dihydropteridine diphosphate → Dihydropteroate + Diphosphate  (cytosol)
   Genes: WP_075997986.1

7. Methylenetetrahydrofolate dehydrogenase (NADP), EC 1.5.1.5
   5,10-Methylenetetrahydrofolate + Nicotinamide adenine dinucleotide phosphate ⇌ 5,10-Methenyltetrahydrofolate + Nicotinamide adenine dinucleotide phosphate - reduced  (cytosol)
   Genes: WP_075995581.1

8. Tetrahydrofolate aminomethyltransferase, EC 2.1.2.10
   H2O + 5,10-Methenyltetrahydrofolate → 5-Formyltetrahydrofolate + H+  (cytosol)
   Genes: WP_075996082.1

9. Aminomethyltransferase, EC 2.1.2.10
   5-Formyltetrahydrofolate + H+ → H2O + 5,10-Methenyltetrahydrofolate  (cytosol)
   Genes: WP_075996737.1 or WP_075996943.1 or WP_075997252.1

10. 5 formethyltetrahydrofolate cyclo ligase, EC 6.3.3.2
   5-Formyltetrahydrofolate + ATP → ADP + 5,10-Methenyltetrahydrofolate + Phosphate  (cytosol)
   Genes: WP_075997252.1

11. Methylenetetrahydrofolate dehydrogenase  NAD, EC 1.5.1.15
   5,10-Methylenetetrahydrofolate + Nicotinamide adenine dinucleotide → 5,10-Methenyltetrahydrofolate + Nicotinamide adenine dinucleotide - reduced  (cytosol)
   Genes: WP_075995582.1

12. 5,10-methylenetetrahydrofolate reductase (NADH), EC 1.5.1.20
   2 H+ + 5,10-Methylenetetrahydrofolate + Nicotinamide adenine dinucleotide - reduced → 5-Methyltetrahydrofolate + Nicotinamide adenine dinucleotide  (cytosol)
   Genes: WP_075996866.1

13. 5,10-methylenetetrahydrofolate reductase (NADH), EC 1.5.1.20
   H+ + 5,10-Methylenetetrahydrofolate + Nicotinamide adenine dinucleotide - reduced → 5-Methyltetrahydrofolate + Nicotinamide adenine dinucleotide  (cytosol)
   Genes: WP_075996866.1

14. 5 10 methylenetetrahydrofolatereductase  NADPH, EC 1.5.1.20
   2 H+ + 5,10-Methylenetetrahydrofolate + Nicotinamide adenine dinucleotide phosphate - reduced → 5-Methyltetrahydrofolate + Nicotinamide adenine dinucleotide phosphate  (cytosol)
   Genes: WP_075996763.1

Genes: WP_075997986.1, WP_075996816.1, WP_075996737.1, WP_075996943.1, WP_075997252.1, WP_075995806.1, WP_075996937.1, WP_075995581.1, WP_075995582.1, WP_075996866.1, WP_075996763.1, WP_075996082.1

Subsystem: Folate Metabolism